Glutathione metabolism in Mola mola

Class: Sulfur metabolism. Proteins placed by automatic annotation (unreviewed entries).

Member: gamma-glutamyltransferase (EC 2.3.2.2); glutathione gamma-glutamate hydrolase (EC 3.4.19.13). Genes: ENSMMOG00000010540.1 (A0A3Q3WAG9), ENSMMOG00000008859.1 (A0A3Q4B287), ENSMMOG00000008862.1 (A0A3Q4B293)
  an N-terminal (5-L-glutamyl)-[peptide] + an alpha-amino acid = 5-L-glutamyl amino acid + an N-terminal L-alpha-aminoacyl-[peptide] [RHEA:23904]
  an S-substituted glutathione + H2O = an S-substituted L-cysteinylglycine + L-glutamate [RHEA:59468]
  glutathione + H2O = L-cysteinylglycine + L-glutamate [RHEA:28807]
Member: glutathione gamma-glutamate hydrolase (EC 3.4.19.13); gamma-glutamyltransferase (EC 2.3.2.2). Genes: ENSMMOG00000020349.1 (A0A3Q4BX94)
  glutathione + H2O = L-cysteinylglycine + L-glutamate [RHEA:28807]
  an N-terminal (5-L-glutamyl)-[peptide] + an alpha-amino acid = 5-L-glutamyl amino acid + an N-terminal L-alpha-aminoacyl-[peptide] [RHEA:23904]
  an S-substituted glutathione + H2O = an S-substituted L-cysteinylglycine + L-glutamate [RHEA:59468]
Member: glutathione gamma-glutamate hydrolase (EC 3.4.19.13); gamma-glutamyltransferase (EC 2.3.2.2). Genes: ENSMMOG00000010629.1 (A0A3Q3WWV5)
  an S-substituted glutathione + H2O = an S-substituted L-cysteinylglycine + L-glutamate [RHEA:59468]
  glutathione + H2O = L-cysteinylglycine + L-glutamate [RHEA:28807]
  an N-terminal (5-L-glutamyl)-[peptide] + an alpha-amino acid = 5-L-glutamyl amino acid + an N-terminal L-alpha-aminoacyl-[peptide] [RHEA:23904]
